Protein homeostasis > ubiquitin-proteasome system > ubiquitin-fold protein conjugation > Cullin-based ubiquitylation complexes > CUL3-BTB E3 ubiquitin ligase complexes > BTB/POZ substrate adaptor activities
Punica granatum, MapMan bin assignment (PLAZA 5.0)

Identifier: 19.2.2.8.2.2
Parent bin: Protein homeostasis > ubiquitin-proteasome system > ubiquitin-fold protein conjugation > Cullin-based ubiquitylation complexes > CUL3-BTB E3 ubiquitin ligase complexes
Child terms with annotated genes: Protein homeostasis > ubiquitin-proteasome system > ubiquitin-fold protein conjugation > Cullin-based ubiquitylation complexes > CUL3-BTB E3 ubiquitin ligase complexes > BTB/POZ substrate adaptor activities > substate adaptor (NPH3) (1); Protein homeostasis > ubiquitin-proteasome system > ubiquitin-fold protein conjugation > Cullin-based ubiquitylation complexes > CUL3-BTB E3 ubiquitin ligase complexes > BTB/POZ substrate adaptor activities > substrate adaptor (DOT3) (1); Protein homeostasis > ubiquitin-proteasome system > ubiquitin-fold protein conjugation > Cullin-based ubiquitylation complexes > CUL3-BTB E3 ubiquitin ligase complexes > BTB/POZ substrate adaptor activities > substrate adaptor (SETH6) (2); Protein homeostasis > ubiquitin-proteasome system > ubiquitin-fold protein conjugation > Cullin-based ubiquitylation complexes > CUL3-BTB E3 ubiquitin ligase complexes > BTB/POZ substrate adaptor activities > substate adaptor (LRB) (2); Protein homeostasis > ubiquitin-proteasome system > ubiquitin-fold protein conjugation > Cullin-based ubiquitylation complexes > CUL3-BTB E3 ubiquitin ligase complexes > BTB/POZ substrate adaptor activities > substate adaptor (FBL) (1); Protein homeostasis > ubiquitin-proteasome system > ubiquitin-fold protein conjugation > Cullin-based ubiquitylation complexes > CUL3-BTB E3 ubiquitin ligase complexes > BTB/POZ substrate adaptor activities > substate adaptor (BT) (5); Protein homeostasis > ubiquitin-proteasome system > ubiquitin-fold protein conjugation > Cullin-based ubiquitylation complexes > CUL3-BTB E3 ubiquitin ligase complexes > BTB/POZ substrate adaptor activities > substate adaptor (BPH1) (1); Protein homeostasis > ubiquitin-proteasome system > ubiquitin-fold protein conjugation > Cullin-based ubiquitylation complexes > CUL3-BTB E3 ubiquitin ligase complexes > BTB/POZ substrate adaptor activities > substrate adaptor (BPM) (4); Protein homeostasis > ubiquitin-proteasome system > ubiquitin-fold protein conjugation > Cullin-based ubiquitylation complexes > CUL3-BTB E3 ubiquitin ligase complexes > BTB/POZ substrate adaptor activities > substrate adaptor (AHT) (5); Protein homeostasis > ubiquitin-proteasome system > ubiquitin-fold protein conjugation > Cullin-based ubiquitylation complexes > CUL3-BTB E3 ubiquitin ligase complexes > BTB/POZ substrate adaptor activities > substrate adaptor (NPY) (1); Protein homeostasis > ubiquitin-proteasome system > ubiquitin-fold protein conjugation > Cullin-based ubiquitylation complexes > CUL3-BTB E3 ubiquitin ligase complexes > BTB/POZ substrate adaptor activities > substrate adaptor (NCL/NCH) (1)

Protein homeostasis > ubiquitin-proteasome system > ubiquitin-fold protein conjugation > Cullin-based ubiquitylation complexes > CUL3-BTB E3 ubiquitin ligase complexes > BTB/POZ substrate adaptor activities > substate adaptor (NPH3) (1):
PGR042G2747

Protein homeostasis > ubiquitin-proteasome system > ubiquitin-fold protein conjugation > Cullin-based ubiquitylation complexes > CUL3-BTB E3 ubiquitin ligase complexes > BTB/POZ substrate adaptor activities > substrate adaptor (DOT3) (1):
- PGR044G0357

Protein homeostasis > ubiquitin-proteasome system > ubiquitin-fold protein conjugation > Cullin-based ubiquitylation complexes > CUL3-BTB E3 ubiquitin ligase complexes > BTB/POZ substrate adaptor activities > substrate adaptor (SETH6) (2):
PGR119G2124, PGR044G1702

Protein homeostasis > ubiquitin-proteasome system > ubiquitin-fold protein conjugation > Cullin-based ubiquitylation complexes > CUL3-BTB E3 ubiquitin ligase complexes > BTB/POZ substrate adaptor activities > substate adaptor (LRB) (2):
- PGR031G2023
- PGR031G2434

Protein homeostasis > ubiquitin-proteasome system > ubiquitin-fold protein conjugation > Cullin-based ubiquitylation complexes > CUL3-BTB E3 ubiquitin ligase complexes > BTB/POZ substrate adaptor activities > substate adaptor (FBL) (1):
- PGR142G3529

Protein homeostasis > ubiquitin-proteasome system > ubiquitin-fold protein conjugation > Cullin-based ubiquitylation complexes > CUL3-BTB E3 ubiquitin ligase complexes > BTB/POZ substrate adaptor activities > substate adaptor (BT) (5):
PGR042G3665, PGR004G1531, PGR102G0216, PGR083G1457, PGR044G2746

Protein homeostasis > ubiquitin-proteasome system > ubiquitin-fold protein conjugation > Cullin-based ubiquitylation complexes > CUL3-BTB E3 ubiquitin ligase complexes > BTB/POZ substrate adaptor activities > substate adaptor (BPH1) (1):
PGR044G0183

Protein homeostasis > ubiquitin-proteasome system > ubiquitin-fold protein conjugation > Cullin-based ubiquitylation complexes > CUL3-BTB E3 ubiquitin ligase complexes > BTB/POZ substrate adaptor activities > substrate adaptor (BPM) (4):
PGR119G0667, PGR119G2553, PGR142G1776, PGR142G3608

Protein homeostasis > ubiquitin-proteasome system > ubiquitin-fold protein conjugation > Cullin-based ubiquitylation complexes > CUL3-BTB E3 ubiquitin ligase complexes > BTB/POZ substrate adaptor activities > substrate adaptor (AHT) (5):
PGR042G1779, PGR042G2128, PGR044G0271, PGR044G2261, PGR083G2282

Protein homeostasis > ubiquitin-proteasome system > ubiquitin-fold protein conjugation > Cullin-based ubiquitylation complexes > CUL3-BTB E3 ubiquitin ligase complexes > BTB/POZ substrate adaptor activities > substrate adaptor (NPY) (1):
PGR102G0736

Protein homeostasis > ubiquitin-proteasome system > ubiquitin-fold protein conjugation > Cullin-based ubiquitylation complexes > CUL3-BTB E3 ubiquitin ligase complexes > BTB/POZ substrate adaptor activities > substrate adaptor (NCL/NCH) (1):
- PGR004G2563
